Cell wall organisation > hemicellulose > xylan > biosynthesis > xylosyltransferase activities > xylosyltransferase (IRX14)
Vaccinium macrocarpon, MapMan bin assignment (PLAZA 5.0)

Identifier: 21.2.2.1.3.3
Parent bin: Cell wall organisation > hemicellulose > xylan > biosynthesis > xylosyltransferase activities

Genes assigned to this bin (2):
- vmacro05261
- vmacro17969
